Phospholipid biosynthesis in Symbiobacterium thermophilum IAM 14863

Genome GCF_000009905.1 (Clostridia); 6 of 8 orthologous groups present.

- PlsC, 1-acyl-sn-glycerol-3-phosphate acyltransferase (COG0204; EC 2.3.1.51): STH_RS08405 (WP_011195798.1, 214 aa), STH_RS08565 (WP_011195829.1, 223 aa)
- CdsA, CDP-diglyceride synthetase (COG0575; EC 2.7.7.41): STH_RS07555 (WP_043713746.1, 269 aa)
- Cls, Phosphatidylserine/phosphatidylglycerophosphate/cardiolipin synthase (COG1502; EC 2.7.8.8): STH_RS06620 (WP_011195435.1, 265 aa)
- Psd, Phosphatidylserine decarboxylase (COG0688; EC 4.1.1.65): STH_RS08635 (WP_043713825.1, 212 aa)
- PgpA, Phosphatidylglycerophosphatase A (COG1267; EC 3.1.3.27): STH_RS03585 (WP_011194833.1, 160 aa)
- PgpB, Membrane-associated phospholipid phosphatase (COG0671; EC 3.1.3.27): STH_RS14520 (WP_043714267.1, 300 aa)
Not found in this genome: PlsB (COG2937), PgsA (COG0558)
